# Ascorbate and aldarate metabolism - Mesocricetus auratus (golden hamster)
KEGG pathway maua00053
Organism: Mesocricetus auratus (golden hamster) (Eukaryotes > Animals > Mammals > Rodents)
Projected from a reference pathway through KEGG orthologs, so not all of it need apply to this organism.
Class: Metabolism > Carbohydrate metabolism

## Ascorbate biosynthesis, animals, glucose-1P => ascorbate (module M00129, complete in this genome)
Step 1: D-Glucose 1-phosphate => UDP-glucose. UTP + D-Glucose 1-phosphate <=> Diphosphate + UDP-glucose (R00289, EC 2.7.7.9). Catalysed by UTP--glucose-1-phosphate uridylyltransferase: Ugp2 (101833746).
Step 2: UDP-glucose => UDP-glucuronate. UDP-glucose + H2O + 2 NAD+ <=> UDP-glucuronate + 2 NADH + 2 H+ (R00286, EC 1.1.1.22). Catalysed by UDPglucose 6-dehydrogenase: Ugdh (101836718).
Step 3: UDP-glucuronate <=> beta-D-Glucuronoside. UDP-glucuronate + ROH <=> UDP + beta-D-Glucuronoside (R01383, EC 2.4.1.17). Catalysed by glucuronosyltransferase: 101822554, 101822914, 101841486, 101842056, 101842501, 101843034, 101843125, 101843667, 101843930, 101844450, 101844897, 110340534, 121140860, 121140861, 121140865, 121140982, 121142750, 121142751, 121142752.
Step 4: beta-D-Glucuronoside => D-Glucuronate. H2O + beta-D-Glucuronoside <=> D-Glucuronate + Alcohol (R01478, EC 3.2.1.31). Catalysed by beta-glucuronidase: Gusb (101840680); klotho: Kl (101836480).
Step 5: D-Glucuronate <=> L-Gulonate. L-Gulonate + NADP+ <=> D-Glucuronate + NADPH + H+ (R01481, EC 1.1.1.2). Catalysed by alcohol dehydrogenase (NADP+): Akr1a1 (101830331).
Step 6: L-Gulonate <=> L-Gulono-1,4-lactone. L-Gulono-1,4-lactone + H2O <=> L-Gulonate (R02933, EC 3.1.1.17). Catalysed by gluconolactonase: Rgn (101828858), 106022119.
Step 7: L-Gulono-1,4-lactone => Ascorbate. L-Gulono-1,4-lactone + Oxygen <=> L-xylo-Hexulonolactone + Hydrogen peroxide (R03184, EC 1.1.3.8). Catalysed by L-gulonolactone oxidase: 101831585. Then: Ascorbate <=> L-xylo-Hexulonolactone (R00647). Non-enzymatic. Alternatively: L-Gulono-1,4-lactone + Oxygen <=> Ascorbate + Hydrogen peroxide (R10053, EC 1.1.3.8). Catalysed by L-gulonolactone oxidase: 101831585.

## Further reactions
* myo-Inositol => D-Glucuronate. myo-Inositol + Oxygen <=> D-Glucuronate + H2O (R01184, EC 1.13.99.1). Catalysed by inositol oxygenase: Miox (101835392), 101842482.
* UDP-glucuronate => D-Glucuronate. UDP-glucuronate + H2O <=> UDP + D-Glucuronate (R08615, EC 2.4.1.17). Catalysed by glucuronosyltransferase: 101822554, 101822914, 101841486, 101842056, 101842501, 101843034, 101843125, 101843667, 101843930, 101844450, 101844897, 110340534, 121140860, 121140861, 121140865, 121140982, 121142750, 121142751, 121142752.
* D-Glucuronolactone <=> D-Glucarate. D-Glucuronolactone + NAD+ + 2 H2O <=> D-Glucarate + NADH + H+ (R02957, EC 1.2.1.3). Catalysed by aldehyde dehydrogenase (NAD+): Aldh3a2 (101827997), Aldh2 (101831877), Aldh1b1 (101842889); aldehyde dehydrogenase family 9 member A1: Aldh9a1 (101838319); aldehyde dehydrogenase family 7 member A1: Aldh7a1 (101822560).
* 2,5-Dioxopentanoate <=> 2-Oxoglutarate. 2,5-Dioxopentanoate + NADP+ + H2O <=> 2-Oxoglutarate + NADPH + H+ (R00264, EC 1.2.1.3). Catalysed by aldehyde dehydrogenase (NAD+): Aldh3a2, Aldh2, Aldh1b1.

## Modules complete in this genome
* Ascorbate biosynthesis, animals, glucose-1P => ascorbate (M00129)
